A KEGG organism pathway
Organism: Zymoseptoria tritici (Eukaryotes > Fungi > Ascomycetes > Dothideomycetes)
Projected from a reference pathway through KEGG orthologs, so not all of it need apply to this organism.

Reaction sequence 1
1) (Glc)2 (GlcNAc)2 (Man)9 (Asn)1 => (Glc)1 (GlcNAc)2 (Man)9 (Asn)1. H2O + G00171 <=> D-Glucose + G00010 (R05980, EC 3.2.1.207). Catalysed by mannosyl-oligosaccharide alpha-1,3-glucosidase: MgAGL4 (MYCGRDRAFT_74623).
2) (Glc)1 (GlcNAc)2 (Man)9 (Asn)1 => (GlcNAc)2 (Man)9 (Asn)1. H2O + G00010 <=> D-Glucose + G00011 (R05981, EC 3.2.1.207). Catalysed by mannosyl-oligosaccharide alpha-1,3-glucosidase: MgAGL4.
3) (GlcNAc)2 (Man)9 (Asn)1 => (GlcNAc)2 (Man)8 (Asn)1. H2O + G00011 <=> D-Mannose + G10694 (R06722, EC 3.2.1.209). Catalysed by endoplasmic reticulum Man9GlcNAc2 1,2-alpha-mannosidase: MgAMN9 (MYCGRDRAFT_45066).
4) (GlcNAc)2 (Man)8 (Asn)1 => (GlcNAc)2 (Man)5 (Asn)1. G10694 + 3 H2O <=> G00012 + 3 D-Mannose (R12479, EC 3.2.1.113). Catalysed by mannosyl-oligosaccharide alpha-1,2-mannosidase: MgAMN10 (MYCGRDRAFT_54752), MgAMN3 (MYCGRDRAFT_49195), MgAMN4 (MYCGRDRAFT_69447), AMN8 (MYCGRDRAFT_111235), MgAMN7 (MYCGRDRAFT_86746).
5) (GlcNAc)2 (Man)5 (Asn)1 => (GlcNAc)2 (Man)9 (Asn)1. GDP-D-mannose + G10694 <=> GDP + G01813 (R08599, EC 2.4.1.232). Catalysed by alpha 1,6-mannosyltransferase: MYCGRDRAFT_103966, MYCGRDRAFT_70208.

Further reactions
  (Glc)3 (GlcNAc)2 (Man)9 (PP-Dol)1 + Protein asparagine => Dolichyl diphosphate + (Glc)3 (GlcNAc)2 (Man)9 (Asn)1. Protein asparagine + G00008 <=> Dolichyl diphosphate + G00009 (R05976, EC 2.4.99.18). Catalysed by dolichyl-diphosphooligosaccharide---protein glycosyltransferase: MYCGRDRAFT_98525; dolichyl-diphosphooligosaccharide---protein glycosyltransferase subunit 1 (ribophorin I): MYCGRDRAFT_73380; dolichyl-diphosphooligosaccharide---protein glycosyltransferase subunit 2 (ribophorin II): MYCGRDRAFT_53096; dolichyl-diphosphooligosaccharide---protein glycosyltransferase subunit DAD1/OST2: MYCGRDRAFT_86073; dolichyl-diphosphooligosaccharide---protein glycosyltransferase subunit 3/6: mg74783 (MYCGRDRAFT_73506); dolichyl-diphosphooligosaccharide---protein glycosyltransferase subunit DDOST/WBP1: MYCGRDRAFT_69582.
  UDP-N-acetyl-D-glucosamine + N-Acetyl-D-glucosaminyldiphosphodolichol <=> UDP + N,N'-Chitobiosyldiphosphodolichol (R05970, EC 2.4.1.141). Catalysed by beta-1,4-N-acetylglucosaminyltransferase: MYCGRDRAFT_65316; beta-1,4-N-acetylglucosaminyltransferase: MYCGRDRAFT_50695.
  GDP-D-mannose + N,N'-Chitobiosyldiphosphodolichol <=> GDP + G00003 (R05972, EC 2.4.1.142). Catalysed by beta-1,4-mannosyltransferase: Mg84326 (MYCGRDRAFT_72947).
  GDP-D-mannose + G00003 <=> GDP + G00004 (R05973, EC 2.4.1.132). Catalysed by alpha-1,3/alpha-1,6-mannosyltransferase: Mg61467 (MYCGRDRAFT_75289).
  G00005 + GDP-D-mannose <=> G10526 + GDP (R06127, EC 2.4.1.131). Catalysed by alpha-1,2-mannosyltransferase: ALG (MYCGRDRAFT_111451).
  G10526 + GDP-D-mannose <=> G00006 + GDP (R06128, EC 2.4.1.131). Catalysed by alpha-1,2-mannosyltransferase: ALG.
  GDP-D-mannose + G00004 <=> GDP + G00005 (R06238, EC 2.4.1.257). Catalysed by alpha-1,3/alpha-1,6-mannosyltransferase: Mg61467.
  Dolichyl phosphate D-mannose + G00006 <=> Dolichyl phosphate + G10595 (R06258, EC 2.4.1.258). Catalysed by alpha-1,3-mannosyltransferase: MYCGRDRAFT_48084.
  Dolichyl phosphate D-mannose + G10596 <=> Dolichyl phosphate + G10597 (R06260, EC 2.4.1.260). Catalysed by alpha-1,6-mannosyltransferase: MYCGRDRAFT_109480.
  Dolichyl phosphate D-mannose + G10597 <=> Dolichyl phosphate + G00007 (R06261, EC 2.4.1.261). Catalysed by alpha-1,2-mannosyltransferase: MYCGRDRAFT_43945.

Interactions and regulation (reference wiring, genes placed by orthology)
  Key: -> activation, -| inhibition, => induced expression, =| repressed expression, --- binding, -+- dissociation, ..> indirect effect, -/- lost interaction, ... state change.
  MgAMN9 is linked to MgAMN10 group (MgAMN10, MgAMN3, MgAMN4, AMN8, MgAMN7) (relation type not given)

Other genes on the map
  MYCGRDRAFT_33485: mannan polymerase complex subunit MNN9 [K05529; EC 2.4.1.232]
  MYCGRDRAFT_107800: hypothetical protein [K05531; EC 2.4.1.-]
  MYCGRDRAFT_89653: hypothetical protein [K05532; EC 2.4.1.-]
  MYCGRDRAFT_75699: hypothetical protein [K05533; EC 2.4.1.-]
  MYCGRDRAFT_49251: hypothetical protein [K05535; EC 2.4.1.-]
  NAG1 (MYCGRDRAFT_100496): N-acetyl-beta-D-glucosaminidase [K12373; EC 3.2.1.52]

Name of this pathway: Various types of N-glycan biosynthesis - Zymoseptoria tritici
KEGG pathway ztr00513
Class: Metabolism > Glycan biosynthesis and metabolism

Modules complete in this genome
  N-glycosylation by oligosaccharyltransferase (M00072)
